Pathway: Phosphotransferase system (PTS) - Pseudomonas viciae
KEGG pathway pvk02060
Organism: Pseudomonas viciae (Prokaryotes > Bacteria > other Gammaproteobacteria > Pseudomonas)
The steps and any description are KEGG's general ones. This genome's genes are matched to them by orthology.
Class: Environmental Information Processing > Membrane transport

## Interactions and regulation (reference wiring, genes placed by orthology)
Key: -> activation, -| inhibition, => induced expression, =| repressed expression, --- binding, -+- dissociation, ..> indirect effect, -/- lost interaction, ... state change.
ptsP -> EPZ47_04195 [fruA] (phosphorylation)
pfkB is linked to beta-D-Fructose 1,6-bisphosphate (relation type not given)
ptsP -> EPZ47_04480 [ptsO] (phosphorylation)
EPZ47_04480 [ptsO] -> ptsN (phosphorylation)
Nitrogen is linked to ptsN (relation type not given)

## Genes
ptsP (EPZ47_04185): phosphoenolpyruvate--protein phosphotransferase [K23993; EC 2.7.3.9, 2.7.1.202]
EPZ47_04195: PTS fructose-like transporter subunit IIB [K02770; EC 2.7.1.202]
pfkB (EPZ47_04190): 1-phosphofructokinase [K00882; EC 2.7.1.56]
ptsP (EPZ47_01085): phosphoenolpyruvate--protein phosphotransferase [K08484; EC 2.7.3.9]
EPZ47_04480: HPr family phosphocarrier protein [K08485]
ptsN (EPZ47_04490): PTS IIA-like nitrogen-regulatory protein PtsN [K02806; EC 2.7.1.-]
